CRISPR-Cas system in Halothece sp. PCC 7418

Genome GCF_000317635.1 (Cyanobacteriota); 18 of 46 orthologous groups present.

- Cas3, CRISPR-Cas type I system-associated endonuclease/helicase Cas3 (COG1203): PCC7418_RS09430 (WP_015225945.1, 729 aa)
- Cmr4, CRISPR-Cas system type III CMR-effector complex subunit Cmr4, RAMP superfamily Cas7 group (COG1336): PCC7418_RS06625 (WP_015225408.1, 283 aa)
- Csm3, CRISPR-Cas system type III CSM-effector complex subunit Csm3, RAMP superfamily Cas7 group (COG1337): PCC7418_RS03420 (WP_015224778.1, 219 aa), PCC7418_RS03440 (WP_015224782.1, 280 aa), PCC7418_RS03450 (WP_015224784.1, 321 aa), PCC7418_RS03460 (WP_015224786.1, 345 aa)
- Cas2, CRISPR/Cas system-associated endoribonuclease Cas2 (COG1343): PCC7418_RS03485 (WP_015224791.1, 90 aa), PCC7418_RS06600 (WP_015225403.1, 92 aa)
- Cas10, CRISPR/Cas system-associated protein Cas10, large subunit of type III CRISPR-Cas systems, contains HD superfamily nuclease domain (COG1353): PCC7418_RS03415 (WP_015224777.1, 744 aa), PCC7418_RS06615 (WP_015225406.1, 999 aa)
- Cas4, CRISPR/Cas system-associated exonuclease Cas4, RecB family (COG1468): PCC7418_RS03475 (WP_015224789.1, 195 aa), PCC7418_RS09435 (WP_015225946.1, 212 aa)
- Cas1, CRISPR-Cas system-associated integrase Cas1 (COG1518): PCC7418_RS03480 (WP_015224790.1, 334 aa), PCC7418_RS06595 (WP_015225402.1, 327 aa)
- Cmr6, CRISPR/Cas system CMR subunit Cmr6, Cas7 group, RAMP superfamily (COG1604): PCC7418_RS06635 (WP_015225410.1, 644 aa)
- Cmr3, CRISPR-Cas system type III CMR-effector complex subunit Cmr3, RAMP superfamily Cas5 group (COG1769): PCC7418_RS06620 (WP_015225407.1, 370 aa)
- Csm6, CRISPR-Cas system-associated protein Csm6, contains CARF domain (COG4006): PCC7418_RS03435 (WP_015224781.1, 382 aa), PCC7418_RS06640 (WP_015225411.1, 371 aa)
- Cas6a, CRISPR/Cas system endoribonuclease Cas6, RAMP superfamily (COG5551): PCC7418_RS03470 (WP_015224788.1, 271 aa)
- Cas10d, CRISPR-Cas system type I-D effector complex large subunit Cas10d/Csc3, contains HD superfamily nuclease domain (COG5930): PCC7418_RS03500 (WP_015224794.1, 1103 aa)
- Cas8g1, CRISPR-Cas system type I-G effector complex large subunit Cas8g1 (COG5944): PCC7418_RS09440 (WP_015225947.1, 695 aa)
- Csb1gr7, CRISPR-Cas system type I-G effector complex subunit Csb1, RAMP superfamily Cas7 group (COG5945): PCC7418_RS09445 (WP_015225948.1, 342 aa)
- Csb5gr5, CRISPR-Cas system type I-G effector complex subunit Csb5, RAMP superfamily Cas5 group (COG5946): PCC7418_RS09450 (WP_015225949.1, 478 aa)
- Csc1gr5, CRISPR-Cas system type I-D effector complex subunit Csc1, RAMP superfamily Cas5 group (COG5947): PCC7418_RS03490 (WP_015224792.1, 246 aa)
- Csc2gr7, CRISPR-Cas system type I-D effector complex subunit Csc2, RAMP superfamily Cas7 group (COG5948): PCC7418_RS03495 (WP_015224793.1, 337 aa)
- Csx10gr5, CRISPR-Cas system type II-D effector complex subunit Csx10, RAMP superfamily Cas5 group (COG5950): PCC7418_RS03425 (WP_015224779.1, 401 aa)
Not found in this genome: Csm5 (COG1332), Cmr1 (COG1367), Csm2 (COG1421), Csx1 (COG1517), Csm4 (COG1567), Cas6 (COG1583), Cas5 (COG1688), Cas7 (COG1857), Cas3 (COG2254), Cmr5 (COG3337), Csa3 (COG3415), Cas9 (COG3513), Cas7 (COG3649), Cas4 (COG4343), Cas12a (COG5931), Cas3f (COG5932), Cas5f (COG5933), Cas6e (COG5934), Cas6f (COG5935), Cas7f (COG5936), Cas8a4 (COG5937), Cas8b1 (COG5938), Cas8b2 (COG5939), Cas8b3 (COG5940), Cas8c (COG5941), Cas8e (COG5942), Cas8f (COG5943), Cse2gr11 (COG5949)
